EIF5A hypusination in Candida dubliniensis CD36

Class: Protein modification. Proteins placed by automatic annotation (unreviewed entries).

Member: deoxyhypusine monooxygenase (EC 1.14.99.29). Genes: LIA1 (Cd36_21560, B9WC15)
  [eIF5A protein]-deoxyhypusine + AH2 + O2 = [eIF5A protein]-hypusine + A + H2O [RHEA:14101]
